MapMan bin: RNA processing > organelle machinery > pre-RNA splicing > plastidial RNA splicing > splicing factor (cPTH )
Species: Arabidopsis thaliana
Database: MapMan bin assignment (MapMan store resource 532)
Identifier: 16.6.1.1.13
Parent bin: RNA processing > organelle machinery > pre-RNA splicing > plastidial RNA splicing

Genes assigned to this bin (1):
- AT1G18440 (Peptidyl-tRNA hydrolase family protein)
